# Pantothenate and CoA biosynthesis - Corynebacterium kefirresidentii
KEGG pathway ckf00770
Organism: Corynebacterium kefirresidentii (Prokaryotes > Bacteria > Actinomycetota > Corynebacterium)
Projected from a reference pathway through KEGG orthologs, so not all of it need apply to this organism.
Class: Metabolism > Metabolism of cofactors and vitamins

[Coenzyme A biosynthesis, pantothenate => CoA (module M00120, complete in this genome)]
Step 1: Pantothenate => D-4'-Phosphopantothenate. ATP + Pantothenate <=> ADP + D-4'-Phosphopantothenate (R03018, EC 2.7.1.33). Catalysed by type I pantothenate kinase: I6I12_08500.
Step 2: D-4'-Phosphopantothenate => (R)-4'-Phosphopantothenoyl-L-cysteine. CTP + D-4'-Phosphopantothenate + L-Cysteine <=> CMP + Diphosphate + (R)-4'-Phosphopantothenoyl-L-cysteine (R04231, EC 6.3.2.5). Catalysed by phosphopantothenoylcysteine decarboxylase / phosphopantothenate---cysteine ligase: coaBC (I6I12_06340).
Step 3: (R)-4'-Phosphopantothenoyl-L-cysteine => Pantetheine 4'-phosphate. (R)-4'-Phosphopantothenoyl-L-cysteine <=> Pantetheine 4'-phosphate + CO2 (R03269, EC 4.1.1.36). Catalysed by phosphopantothenoylcysteine decarboxylase / phosphopantothenate---cysteine ligase: coaBC.
Step 4: Pantetheine 4'-phosphate <=> Dephospho-CoA. ATP + Pantetheine 4'-phosphate <=> Diphosphate + Dephospho-CoA (R03035, EC 2.7.7.3). Catalysed by pantetheine-phosphate adenylyltransferase: coaD (I6I12_07345).
Step 5: Dephospho-CoA => CoA. ATP + Dephospho-CoA <=> ADP + CoA (R00130, EC 2.7.1.24). Catalysed by dephospho-CoA kinase: I6I12_07265.

[Further reactions]
  L-Valine <=> 3-Methyl-2-oxobutanoic acid. L-Valine + 2-Oxoglutarate <=> 3-Methyl-2-oxobutanoic acid + L-Glutamate (R01214, EC 2.6.1.42). Catalysed by branched-chain amino acid aminotransferase: I6I12_04535.
  (R)-Pantoate + beta-Alanine => Pantothenate. ATP + (R)-Pantoate + beta-Alanine <=> AMP + Diphosphate + Pantothenate (R02473, EC 6.3.2.1). Catalysed by pantoate--beta-alanine ligase: I6I12_02520.
  Pyruvate => (S)-2-Acetolactate. (S)-2-Acetolactate + CO2 <=> 2 Pyruvate (R00226, EC 2.2.1.6). Catalysed by acetolactate synthase I/II/III large subunit: I6I12_00460, I6I12_07540; acetolactate synthase I/III small subunit: ilvN (I6I12_07535).
  (S)-2-Acetolactate => (R)-2,3-Dihydroxy-3-methylbutanoate. (R)-2,3-Dihydroxy-3-methylbutanoate + NADP+ <=> (S)-2-Acetolactate + NADPH + H+ (R04439, EC 1.1.1.86). Catalysed by ketol-acid reductoisomerase: ilvC (I6I12_07530).
  (R)-2,3-Dihydroxy-3-methylbutanoate => 3-Methyl-2-oxobutanoic acid. (R)-2,3-Dihydroxy-3-methylbutanoate <=> 3-Methyl-2-oxobutanoic acid + H2O (R04441, EC 4.2.1.9). Catalysed by dihydroxy-acid dehydratase: ilvD (I6I12_07550).
  3-Ureidopropionate => beta-Alanine. 3-Ureidopropionate + H2O <=> beta-Alanine + CO2 + Ammonia (R00905, EC 3.5.1.6). Catalysed by beta-ureidopropionase / N-carbamoyl-L-amino-acid hydrolase: I6I12_00470.
  Pantetheine => Pantetheine 4'-phosphate. ATP + Pantetheine <=> ADP + Pantetheine 4'-phosphate (R02971, EC 2.7.1.33). Catalysed by type I pantothenate kinase: I6I12_08500.
  N-((R)-Pantothenoyl)-L-cysteine => (R)-4'-Phosphopantothenoyl-L-cysteine. ATP + N-((R)-Pantothenoyl)-L-cysteine <=> ADP + (R)-4'-Phosphopantothenoyl-L-cysteine (R04391, EC 2.7.1.33). Catalysed by type I pantothenate kinase: I6I12_08500.

[Modules complete in this genome]
  Valine/isoleucine biosynthesis, pyruvate => valine / 2-oxobutanoate => isoleucine (M00019)
  Coenzyme A biosynthesis, pantothenate => CoA (M00120)
